RNA biosynthesis > organelle machinery > RNA polymerase activities > plastid-encoded RNA polymerase (PEP) complex > regulatory co-factor components > component PRIN2
Setaria italica, MapMan bin assignment (PLAZA 5.0)

Identifier: 15.6.1.2.3.9
Parent bin: RNA biosynthesis > organelle machinery > RNA polymerase activities > plastid-encoded RNA polymerase (PEP) complex > regulatory co-factor components

Genes assigned to this bin (1):
- Seita.2G194300
